One subsystem of EMBL GEMs Rufibacter ruber CCM 8646, a genome-scale metabolic model of Rufibacter ruber CCM 8646: 108 reactions and 96 genes.
The model file names no subsystems; reactions are grouped by the subsystem or pathway that their identifiers have in BiGG, VMH, KEGG or MetaCyc, so a group may be only a fragment of its pathway.

- Chorismate + L-Glutamine → 4-amino-4-deoxychorismate + L-Glutamate in the cytosol. 4-amino-4-deoxychorismate synthase (EC 2.6.1.85), encoded by (WP_066831323.1 and WP_066833357.1) or (WP_066831323.1 and WP_066835141.1).
- 4-amino-4-deoxychorismate → 4-Aminobenzoate + H+ + Pyruvate in the cytosol. 4-aminobenzoate synthase (EC 4.1.3.38), encoded by WP_066831056.1 or WP_082893582.1.
- 4-Aminobenzoate + 6-hydroxymethyl-dihydropterin pyrophosphate → Dihydropteroate + Diphosphate in the cytosol. Dihydropteroate synthase (EC 2.5.1.15), encoded by WP_082893638.1.
- ATP + Dihydropteroate + L-Glutamate → ADP + 7,8-Dihydrofolate + H+ + Phosphate in the cytosol. Dihydrofolate synthase (EC 6.3.2.17), encoded by WP_082893638.1 or WP_082893642.1.
- 7,8-Dihydrofolate + H+ + NADPH ⇌ NADP+ + 5,6,7,8-Tetrahydrofolate in the cytosol. Dihydrofolate reductase (EC 1.5.1.3), encoded by WP_066829233.1 or WP_066838421.1.
- Glyceraldehyde 3-phosphate + H+ + Pyruvate → CO2 + 1-deoxy-D-xylulose 5-phosphate in the cytosol. 1-deoxy-D-xylulose 5-phosphate synthase (EC 2.2.1.7), encoded by WP_066837877.1.
- 1-deoxy-D-xylulose 5-phosphate + H+ + NADPH → 2-C-methyl-D-erythritol 4-phosphate + NADP+ in the cytosol. 1-deoxy-D-xylulose reductoisomerase (EC 1.1.1.267), encoded by WP_066830817.1.
- 2-C-methyl-D-erythritol 4-phosphate + CTP + H+ → 4-(cytidine 5'-diphospho)-2-C-methyl-D-erythritol + Diphosphate in the cytosol. 2-C-methyl-D-erythritol 4-phosphate cytidylyltransferase (EC 2.7.7.60), encoded by WP_066829185.1.
- 4-(cytidine 5'-diphospho)-2-C-methyl-D-erythritol + ATP → 2-phospho-4-(cytidine 5'-diphospho)-2-C-methyl-D-erythritol + ADP + H+ in the cytosol. 4-(cytidine 5'-diphospho)-2-C-methyl-D-erythritol kinase (EC 2.7.1.148), encoded by WP_066829721.1.
- 2-phospho-4-(cytidine 5'-diphospho)-2-C-methyl-D-erythritol → 2-C-methyl-D-erythritol 2,4-cyclodiphosphate + CMP in the cytosol. 2-C-methyl-D-erythritol 2,4-cyclodiphosphate synthase (EC 4.6.1.12), encoded by WP_066834158.1.
- 1-deoxy-D-xylulose 5-phosphate + NAD+ + O-Phospho-4-hydroxy-L-threonine → CO2 + H+ + 2 H2O + NADH + Pyridoxine 5'-phosphate + Phosphate in the cytosol. Pyridoxine 5'-phosphate synthase, encoded by WP_066831439.1 or (WP_066831439.1 and WP_066835150.1).
- O2 + Pyridoxine 5'-phosphate → Hydrogen peroxide + Pyridoxal 5'-phosphate in the cytosol. Pyridoxine 5'-phosphate oxidase (EC 1.4.3.5), encoded by WP_066835380.1 or WP_066835493.1.
- D-Alanine + Pyridoxal 5'-phosphate → Pyridoxamine 5'-phosphate + Pyruvate in the cytosol. D-alanine transaminase, encoded by WP_066832881.1.
- H2O + Pyridoxamine 5'-phosphate → Phosphate + Pyridoxamine in the cytosol. Hypothetical enyme (EC 3.1.3.74), no gene assigned.
- H2O + O2 + Pyridoxamine 5'-phosphate → Hydrogen peroxide + Ammonium + Pyridoxal 5'-phosphate in the cytosol. Pyridoxamine 5'-phosphate oxidase (EC 1.4.3.5), encoded by WP_066835380.1 or WP_066835493.1.
- L-Alanine + Pyridoxal 5'-phosphate → Pyridoxamine 5'-phosphate + Pyruvate in the cytosol. Alanine transaminase, encoded by WP_066832881.1.
- H2O + Pyridoxal 5'-phosphate → Phosphate + Pyridoxal in the cytosol. Pyridoxal 5-phosphate phosphatase (EC 3.1.3.74), encoded by WP_066831969.1.
- ATP + Pyridoxal → ADP + H+ + Pyridoxal 5'-phosphate in the cytosol. Pyridoxal kinase (EC 2.7.1.35), no gene assigned.
- H2O + Pyridoxine 5'-phosphate → Phosphate + Pyridoxine in the cytosol. Pyridoxine 5-phosphate phosphatase (EC 3.1.3.74), encoded by WP_066831969.1.
- ATP + L-Glutamate + TRNA (Glu) → AMP + L-Glutamyl-tRNA(Glu) + Diphosphate in the cytosol. Glutamyl-tRNA synthetase (EC 6.1.1.24), encoded by WP_066837317.1.
- L-Glutamyl-tRNA(Glu) + H+ + NADPH → L-Glutamate 1-semialdehyde + NADP+ + TRNA (Glu) in the cytosol. Glutamyl-tRNA reductase (EC 1.2.1.70), encoded by WP_066830634.1 or WP_066836055.1.
- L-Glutamate 1-semialdehyde ⇌ 5-Amino-4-oxopentanoate in the cytosol. Glutamate-1-semialdehyde aminotransferase (EC 5.4.3.8), no gene assigned.
- 2 5-Amino-4-oxopentanoate → H+ + 2 H2O + Porphobilinogen in the cytosol. Porphobilinogen synthase (EC 4.2.1.24), encoded by WP_066829320.1.
- H2O + 4 Porphobilinogen → Hydroxymethylbilane + 4 Ammonium in the cytosol. Hydroxymethylbilane synthase (EC 4.3.1.8), encoded by WP_066830081.1.
- Hydroxymethylbilane → H2O + Uroporphyrinogen III in the cytosol. Uroporphyrinogen-III synthase (EC 4.2.1.75), encoded by WP_066835345.1 or WP_066839304.1.
- 2 S-Adenosyl-L-methionine + Uroporphyrinogen III → 2 S-Adenosyl-L-homocysteine + Dihydrosirohydrochlorin + H+ in the cytosol. Uroporphyrinogen methyltransferase (EC 2.1.1.107), encoded by WP_066839304.1.
- Dihydrosirohydrochlorin + NAD+ → H+ + NADH + Sirohydrochlorin in the cytosol. Sirohydrochlorin dehydrogenase (NAD) (EC 1.3.1.76), encoded by WP_066839304.1.
- Fe2+ + Sirohydrochlorin → 3 H+ + Siroheme in the cytosol. Sirohydrochlorin ferrochelatase (EC 4.99.1.4), encoded by WP_066839304.1.
- 4 H+ + Uroporphyrinogen III → 4 CO2 + Coproporphyrinogen III in the cytosol. Uroporphyrinogen decarboxylase (uroporphyrinogen III) (EC 4.1.1.37), encoded by WP_066834571.1.
- Coproporphyrinogen III + 2 H+ + O2 → 2 CO2 + 2 H2O + Protoporphyrinogen IX in the cytosol. Coproporphyrinogen oxidase (O2 required) (EC 1.3.3.3), encoded by WP_066838125.1 or WP_066839235.1.
- 1.5 O2 + Protoporphyrinogen IX → 3 H2O + Protoporphyrin in the cytosol. Protoporphyrinogen oxidase (aerobic) (EC 1.3.3.4), encoded by WP_066829328.1 or WP_066830692.1.
- Fe2+ + Protoporphyrin → 2 H+ + Protoheme in the cytosol. Ferrochelatase (EC 4.99.1.1), encoded by WP_066832921.1.
- Farnesyl diphosphate + H2O + Protoheme → Heme O + Diphosphate in the cytosol. Heme O synthase (EC 2.5.1.-), encoded by WP_082893727.1.
- 2 S-Adenosyl-L-methionine + Coproporphyrinogen III → 2 CO2 + 2 5'-Deoxyadenosine + 2 L-Methionine + Protoporphyrinogen IX in the cytosol. Oxygen Independent coproporphyrinogen-III oxidase (EC 1.3.99.22), encoded by WP_066829331.1.
- 5'-Deoxyadenosine + H2O → 5'-deoxyribose + Adenine in the cytosol. 5'-deoxyadenosine nuclosidase, no gene assigned.
- L-Glutamate + 2-Oxo-3-hydroxy-4-phosphobutanoate ⇌ 2-Oxoglutarate + O-Phospho-4-hydroxy-L-threonine in the cytosol. O-Phospho-4-hydroxy-L-threonine:2-oxoglutarate aminotransferase (EC 2.6.1.52), encoded by WP_066834101.1.
- H2O + O-Phospho-4-hydroxy-L-threonine → 4-Hydroxy-L-threonine + Phosphate in the cytosol. 4-Hydroxy-L-threonine synthase (EC 4.2.3.1), encoded by WP_066829441.1.
- 4-Hydroxy-L-threonine + ATP → ADP + H+ + O-Phospho-4-hydroxy-L-threonine in the cytosol. 4-Hydroxy-L-threonine kinase (EC 2.7.1), no gene assigned.
- L-Aspartate + H+ → Beta-Alanine + CO2 in the cytosol. Aspartate 1-decarboxylase (EC 4.1.1.15), encoded by WP_066837277.1.
- Beta-Alanine + ATP + (R)-Pantoate → AMP + H+ + (R)-Pantothenate + Diphosphate in the cytosol. Pantothenate synthase (EC 6.3.2.1), encoded by WP_066837279.1.
- ATP + (R)-Pantothenate → D-4'-Phosphopantothenate + ADP + H+ in the cytosol. Pantothenate kinase (EC 2.7.1.33), encoded by WP_066836906.1 or WP_082893501.1.
- L-Aspartate + O2 → H+ + Hydrogen peroxide + Iminoaspartate in the cytosol. L-aspartate oxidase (EC 1.4.3.16), no gene assigned.
- Dihydroxyacetone phosphate + Iminoaspartate → 2 H2O + Phosphate + Quinolinate in the cytosol. Quinolinate synthase (EC 2.5.1.72), no gene assigned.
- 2 H+ + 5-Phospho-alpha-D-ribose 1-diphosphate + Quinolinate → CO2 + Nicotinate D-ribonucleotide + Diphosphate in the cytosol. Nicotinate-nucleotide diphosphorylase (carboxylating) (EC 2.4.2.19), encoded by WP_066832871.1.
- L-Cysteine + Dethiobiotin → L-Alanine + Biotin + 2 H+ in the cytosol. Biotin synthase (ala-L producing), encoded by WP_066836734.1.
- Dethiobiotin + 2 Sulfur ⇌ Biotin + Hydrogen sulfide in the cytosol. Biotin synthase (EC 2.8.1.6), no gene assigned.
- S-Adenosyl-L-methionine + Dethiobiotin + Sulfur → Biotin + 5'-Deoxyadenosine + H+ + L-Methionine in the cytosol. Biotin synthase (EC 2.8.1.6), encoded by WP_066836734.1.
- D-Ribulose 5-phosphate → 3,4-dihydroxy-2-butanone 4-phosphate + Formate + H+ in the cytosol. 3,4-Dihydroxy-2-butanone-4-phosphate synthase (EC 4.1.99.12), no gene assigned.
- 4-(1-D-Ribitylamino)-5-aminouracil + 3,4-dihydroxy-2-butanone 4-phosphate → 6,7-Dimethyl-8-(1-D-ribityl)lumazine + 2 H2O + Phosphate in the cytosol. Riboflavin synthase (EC 2.5.1.78), encoded by WP_066832604.1 or (WP_066832604.1 and WP_066839239.1).
- 2 6,7-Dimethyl-8-(1-D-ribityl)lumazine → 4-(1-D-Ribitylamino)-5-aminouracil + Riboflavin in the cytosol. Riboflavin synthase (EC 2.5.1.9), encoded by WP_066832604.1 or WP_066839239.1 or (WP_066832604.1 and WP_066839239.1).
- ATP + Riboflavin → ADP + FMN + H+ in the cytosol. Riboflavin kinase (EC 2.7.1.26), encoded by WP_066832107.1.
- ATP + FMN + H+ → FAD + Diphosphate in the cytosol. FMN adenylyltransferase (EC 2.7.7.2), encoded by WP_066832107.1.
- FMN + H+ + NADH → Reduced FMN + NAD+ in the cytosol. FMN reductase (EC 1.5.1.42), encoded by WP_066834060.1.
- H+ + 1-hydroxy-2-methyl-2-(E)-butenyl 4-diphosphate + NADH → Dimethylallyl diphosphate + H2O + NAD+ in the cytosol. 1-hydroxy-2-methyl-2-(E)-butenyl 4-diphosphate reductase (dmpp) (EC 1.17.1.2), encoded by WP_066831363.1 or WP_066833561.1 or WP_066834257.1.
- Dimethylallyl diphosphate + Isopentenyl diphosphate → Geranyl diphosphate + Diphosphate in the cytosol. Dimethylallyltranstransferase (EC 2.5.1.1), encoded by WP_066833484.1 or WP_066834480.1.
- Geranyl diphosphate + Isopentenyl diphosphate → Farnesyl diphosphate + Diphosphate in the cytosol. Geranyltranstransferase (EC 2.5.1.10), encoded by WP_066833484.1 or WP_066833623.1 or WP_066834480.1.
- Farnesyl diphosphate + 5 Isopentenyl diphosphate → All-trans-Octaprenyl diphosphate + 5 Diphosphate in the cytosol. Octaprenyl pyrophosphate synthase (EC 2.5.1.90), encoded by WP_066833484.1.
- 1,4-Dihydroxy-2-naphthoate + All-trans-Octaprenyl diphosphate → 2-Demethylmenaquinone 8 + CO2 + H+ + Diphosphate in the cytosol. 1,4-dihydroxy-2-naphthoate octaprenyltransferase, encoded by WP_066835208.1.
- 1,4-Dihydroxy-2-naphthoate + H+ + All-trans-Octaprenyl diphosphate → 2-Demethylmenaquinol 8 + CO2 + Diphosphate in the cytosol. 1,4-dihydroxy-2-naphthoate octaprenyltransferase (EC 2.5.1.74), encoded by WP_066835208.1.
- 2-Demethylmenaquinol 8 + S-Adenosyl-L-methionine → S-Adenosyl-L-homocysteine + H+ + Menaquinol 8 in the cytosol. S-adenosylmethione:2-demthylmenaquinole methyltransferase (menaquinone 8) (EC 2.1.1.163), encoded by WP_066830882.1 or WP_066830926.1 or WP_066834227.1.
- Farnesyl diphosphate + 8 Isopentenyl diphosphate → 8 Diphosphate + Undecaprenyl diphosphate in the cytosol. Undecaprenyl diphosphate synthase (EC 2.5.1, 2.5.1.31, 2.5.1.), encoded by WP_066835129.1.
- Isopentenyl diphosphate ⇌ Dimethylallyl diphosphate in the cytosol. Isopentenyl-diphosphate D-isomerase (EC 5.3.3.2), encoded by WP_066830906.1.
- D-Erythrose 4-phosphate + H2O + NAD+ ⇌ 4-Phospho-D-erythronate + 2 H+ + NADH in the cytosol. Erythrose 4-phosphate dehydrogenase (EC 1.2.1.72), encoded by WP_066831501.1.
- 4-Phospho-D-erythronate + NAD+ ⇌ H+ + NADH + 2-Oxo-3-hydroxy-4-phosphobutanoate in the cytosol. Erythronate 4-phosphate (4per) dehydrogenase (EC 1.1.1.290), no gene assigned.
- ATP + GDP → AMP + H+ + Guanosine 3',5'-bis(diphosphate) in the cytosol. GDP diphosphokinase (EC 2.7.6.5), encoded by WP_066839388.1.
- H2O + Guanosine 3',5'-bis(diphosphate) → GDP + Diphosphate in the cytosol. Guanosine-3',5'-bis(diphosphate) 3'-diphosphatase (EC 3.1.7.2), encoded by WP_066835106.1 or WP_082893388.1.
- Oxidized glutathione + H+ + NADPH ⇌ 2 Reduced glutathione + NADP+ in the cytosol. Glutathione oxidoreductase (EC 1.8.1.7), encoded by WP_066835041.1.
- Reduced glutathione + H2O → Cys-Gly + L-Glutamate in the periplasm. Glutathione hydralase (periplasmic) (EC 3.4.19, 3.4.19.13), encoded by WP_082893782.1.
- GTP + H2O → 2-Amino-4-hydroxy-6-(erythro-1,2,3-trihydroxypropyl)dihydropteridine triphosphate + Formate + H+ in the cytosol. GTP cyclohydrolase I (EC 3.5.4.16), encoded by WP_066833668.1.
- 2-Amino-4-hydroxy-6-(erythro-1,2,3-trihydroxypropyl)dihydropteridine triphosphate + H2O → Dihydroneopterin monophosphate + H+ + Diphosphate in the cytosol. Dihydroneopterin triphosphate pyrophosphatase (EC 3.6.1.67), encoded by WP_066830788.1 or WP_066835236.1 or WP_066836357.1.
- Dihydroneopterin monophosphate + H2O → Dihydroneopterin + Phosphate in the cytosol. Dihydroneopterin monophosphate dephosphorylase (EC 3.6.1.-), encoded by WP_066835236.1 or WP_066836357.1 or WP_066838010.1.
- Dihydroneopterin ⇌ 6-hydroxymethyl dihydropterin + Glycolaldehyde in the cytosol. Dihydroneopterin aldolase reversible (EC 4.1.2.25), encoded by WP_066833286.1.
- 6-hydroxymethyl dihydropterin + ATP → 6-hydroxymethyl-dihydropterin pyrophosphate + AMP + H+ in the cytosol. 6-hydroxymethyl-dihydropterin pyrophosphokinase (EC 2.7.6.3), no gene assigned.
- GTP + 3 H2O → 2,5-Diamino-6-(ribosylamino)-4-(3H)-pyrimidinone 5'-phosphate + Formate + 2 H+ + Diphosphate in the cytosol. GTP cyclohydrolase II (25drapp) (EC 3.5.4.25), no gene assigned.
- 2,5-Diamino-6-(ribosylamino)-4-(3H)-pyrimidinone 5'-phosphate + H+ + H2O → 5-Amino-6-(5'-phosphoribosylamino)uracil + Ammonium in the cytosol. Diaminohydroxyphosphoribosylaminopryrimidine deaminase (25drapp) (EC 3.5.4.26), encoded by WP_066830689.1.
- 5-Amino-6-(5'-phosphoribosylamino)uracil + H+ + NADPH → 5-Amino-6-(5'-phosphoribitylamino)uracil + NADP+ in the cytosol. 5-amino-6-(5-phosphoribosylamino)uracil reductase (EC 1.1.1.193), encoded by WP_066830689.1.
- 5-Amino-6-(5'-phosphoribitylamino)uracil + H2O → 4-(1-D-Ribitylamino)-5-aminouracil + Phosphate in the cytosol. Pyrimidine phosphatase (EC 3.1.3.-), no gene assigned.
- ATP + GTP → AMP + Guanosine 3'-diphosphate 5'-triphosphate + H+ in the cytosol. GTP diphosphokinase (EC 2.7.6.5), encoded by WP_066831087.1 or WP_066839388.1.
- Guanosine 3'-diphosphate 5'-triphosphate + H2O → GTP + Diphosphate in the cytosol. Guanosine 3'-diphosphate 5'-triphosphate 3'-diphosphatase (EC 3.1.7.2), encoded by WP_066835106.1.
- Chorismate ⇌ Isochorismate in the cytosol. Isochorismate synthase (EC 5.4.4.2), encoded by WP_082893481.1.
- H+ + 1-hydroxy-2-methyl-2-(E)-butenyl 4-diphosphate + NADH → H2O + Isopentenyl diphosphate + NAD+ in the cytosol. 1-hydroxy-2-methyl-2-(E)-butenyl 4-diphosphate reductase (ipdp) (EC 1.17.1.2), encoded by WP_066831363.1 or WP_066833561.1 or WP_066834257.1.
- H+ + Octanoyl-ACP (n-C8:0ACP) → Acyl carrier protein + Octanoate (protein bound) in the cytosol. Lipoyl(octanoyl) transferase, encoded by WP_066835337.1.
- [4Fe-4S] iron-sulfur cluster + 2 S-Adenosyl-L-methionine + H+ + NAD+ + Octanoate (protein bound) → [2Fe-2S] iron-sulfur cluster + 2 5'-Deoxyadenosine + 2 Fe2+ + Lipoate (protein bound) + 2 L-Methionine + NADH in the cytosol. Lipoate synthase, encoded by WP_066834162.1.
- [2Fe-2S] iron-sulfur cluster + S-Adenosyl-L-methionine + Dethiobiotin → [2Fe-1S] desulfurated iron-sulfur cluster + Biotin + 5'-Deoxyadenosine + H+ + L-Methionine in the cytosol. Biotin synthase, encoded by WP_066836734.1.
- [2Fe-1S] desulfurated iron-sulfur cluster + IscS with bound sulfur + IscU scaffold protein → 4 H+ + IscS sulfur acceptor protein + IscU with bound [2Fe-2S] cluster in the cytosol. ISC [2Fe-2S] regeneration, encoded by WP_062544368.1 and WP_066839771.1.
- L-Cysteine + IscS sulfur acceptor protein → L-Alanine + IscS with bound sulfur in the cytosol. ISC Cysteine desulfuration, encoded by WP_066839583.1 or WP_066839771.1.
- FADH2 + 2 Fe2+ + 2 IscS with bound sulfur + IscU with bound [2Fe-2S] cluster → FAD + 6 H+ + 2 IscS sulfur acceptor protein + IscU with two bound [2Fe-2S] clusters in the cytosol. ISC [2Fe-2S] Synthesis II, no gene assigned.
- FADH2 + 2 H+ + IscU with two bound [2Fe-2S] clusters → FAD + IscU with bound [4Fe-4S] cluster in the cytosol. ISC [4Fe-4S] Reduction, encoded by WP_062544368.1.
- 4 H+ + IscU with bound [4Fe-4S] cluster → [4Fe-4S] iron-sulfur cluster + IscU scaffold protein in the cytosol. ISC [4Fe-4S] Transfer, encoded by WP_062544368.1 and WP_066839766.1.
- 2 [4Fe-4S] iron-sulfur cluster + 2 H+ + Hydrogen peroxide → 2 [3Fe-4S] damaged iron-sulfur cluster + 2 Fe3+ + 2 H2O in the cytosol. Iron-sulfur cluster damage (peroxide, spontaneous), spontaneous (no gene).
- [3Fe-4S] damaged iron-sulfur cluster + Fe2+ → [4Fe-4S] iron-sulfur cluster in the cytosol. Iron-sulfur cluster repair, encoded by WP_066834788.1.
- 4 H+ + IscU with bound [2Fe-2S] cluster → [2Fe-2S] iron-sulfur cluster + IscU scaffold protein in the cytosol. ISC [2Fe-2S] Transfer, encoded by WP_062544368.1 and WP_066839766.1.
- 3-Methyl-2-oxobutanoate + H2O + 5,10-Methylenetetrahydrofolate → 2-Dehydropantoate + 5,6,7,8-Tetrahydrofolate in the cytosol. 3-methyl-2-oxobutanoate hydroxymethyltransferase (EC 2.1.2.11), encoded by WP_066833727.1.
- 2-Dehydropantoate + H+ + NADPH → NADP+ + (R)-Pantoate in the cytosol. 2-dehydropantoate 2-reductase (EC 1.1.1.169), encoded by WP_066832708.1.
- H2O + NAD+ → AMP + 2 H+ + NMN in the cytosol. NAD diphosphatase (EC 3.6.1.9), encoded by WP_066839132.1.
- ATP + H+ + NMN → NAD+ + Diphosphate in the cytosol. Nicotinamide-nucleotide adenylyltransferase (EC 2.7.7.18), encoded by WP_066832288.1 or WP_066834596.1.
- ATP + NAD+ → ADP + H+ + NADP+ in the cytosol. NAD kinase (EC 2.7.1.23), encoded by WP_066835135.1.
- ATP + Deamino-NAD+ + Ammonium → AMP + H+ + NAD+ + Diphosphate in the cytosol. NAD synthase (nh3) (EC 6.3.1.5), encoded by WP_066830252.1.
- H2O + NMN → Phosphate + N Ribosylnicotinamide C11H15N2O5 in the extracellular space. Nmn hydrolysis (EC 3.1.3.5), encoded by WP_066839302.1.
- H2O + Nicotinamide → Nicotinate + Ammonium in the cytosol. Nicotinamidase (EC 3.5.1.19), encoded by WP_066831073.1.
- N-((R)-4-Phosphopantothenoyl)-L-cysteine + H+ → CO2 + Pantetheine 4'-phosphate in the cytosol. Phosphopantothenoylcysteine decarboxylase (EC 4.1.1.36), no gene assigned.
- ATP + H+ + Pantetheine 4'-phosphate → Dephospho-CoA + Diphosphate in the cytosol. Pantetheine-phosphate adenylyltransferase (EC 2.7.7.3), encoded by WP_066829841.1.
- ATP + Dephospho-CoA → ADP + CoA + H+ in the cytosol. Dephospho-CoA kinase (EC 2.7.1.24), encoded by WP_066830490.1.
- 2-Succinyl-6-hydroxy-2,4-cyclohexadiene-1-carboxylate → H2O + O-Succinylbenzoate in the cytosol. O-succinylbenzoate-CoA synthase (EC 4.2.1.113), encoded by WP_066836333.1.
- ATP + CoA + O-Succinylbenzoate → AMP + Diphosphate + O-Succinylbenzoyl-CoA in the cytosol. O-succinylbenzoate-CoA ligase (EC 6.2.1.26), encoded by WP_082893480.1.
- O-Succinylbenzoyl-CoA → CoA + 1,4-Dihydroxy-2-naphthoate in the cytosol. Naphthoate synthase (EC 4.1.3.36), encoded by WP_066832073.1.
- ATP + Thiamin → ADP + H+ + Thiamin monophosphate in the cytosol. Thiamine kinase (EC 2.7.1.89), no gene assigned.
- ATP + Thiamin monophosphate → ADP + Thiamine diphosphate in the cytosol. Thiamine-phosphate kinase (EC 2.7.4.16), encoded by WP_066831674.1.

Subsystem: Cofactor and Prosthetic Group Biosynthesis